# Pyruvate metabolism - Limnospira platensis
KEGG pathway arp00620
Organism: Limnospira platensis (Prokaryotes > Bacteria > Cyanobacteriota > Limnospira)
Projected from a reference pathway through KEGG orthologs, so not all of it need apply to this organism.
Class: Metabolism > Carbohydrate metabolism

Pyruvate oxidation, pyruvate => acetyl-CoA (module M00307, complete in this genome):
1. Pyruvate + Thiamin diphosphate => 2-(alpha-Hydroxyethyl)thiamine diphosphate. Pyruvate + Thiamin diphosphate <=> 2-(alpha-Hydroxyethyl)thiamine diphosphate + CO2 (R00014, EC 1.2.4.1). Catalysed by pyruvate dehydrogenase E1 component subunit alpha: NIES39_L03130; pyruvate dehydrogenase E1 component subunit beta: pdhB (NIES39_Q01040).
2. 2-(alpha-Hydroxyethyl)thiamine diphosphate + Enzyme N6-(lipoyl)lysine <=> [Dihydrolipoyllysine-residue acetyltransferase] S-acetyldihydrolipoyllysine + Thiamin diphosphate (R03270, EC 1.2.4.1). Catalysed by pyruvate dehydrogenase E1 component subunit alpha: NIES39_L03130; pyruvate dehydrogenase E1 component subunit beta: pdhB.
3. [Dihydrolipoyllysine-residue acetyltransferase] S-acetyldihydrolipoyllysine <=> Acetyl-CoA + Enzyme N6-(dihydrolipoyl)lysine. Acetyl-CoA + Enzyme N6-(dihydrolipoyl)lysine <=> CoA + [Dihydrolipoyllysine-residue acetyltransferase] S-acetyldihydrolipoyllysine (R02569, EC 2.3.1.12). Catalysed by pyruvate dehydrogenase E2 component (dihydrolipoyllysine-residue acetyltransferase): NIES39_B00640.
- Alternative to steps 1-3: Pyruvate => Acetyl-CoA. Pyruvate + CoA + NAD+ <=> Acetyl-CoA + CO2 + NADH + H+ (R00209, EC 1.2.1.104). Catalysed by pyruvate dehydrogenase E1 component subunit alpha: NIES39_L03130; pyruvate dehydrogenase E1 component subunit beta: pdhB; dihydrolipoyl dehydrogenase: lpdA (NIES39_C03380); pyruvate dehydrogenase E2 component (dihydrolipoyllysine-residue acetyltransferase): NIES39_B00640. Alternatively: 2 Reduced ferredoxin + Acetyl-CoA + CO2 + 2 H+ <=> 2 Oxidized ferredoxin + Pyruvate + CoA (R01196, EC 1.2.7.1). Catalysed by pyruvate-ferredoxin/flavodoxin oxidoreductase: nifJ (NIES39_L04090). Alternatively: Pyruvate + CoA + Oxidized flavodoxin <=> Acetyl-CoA + CO2 + Reduced flavodoxin (R10866, EC 1.2.8.1). Catalysed by pyruvate-ferredoxin/flavodoxin oxidoreductase: nifJ.
4. Enzyme N6-(dihydrolipoyl)lysine <=> Enzyme N6-(lipoyl)lysine. Enzyme N6-(dihydrolipoyl)lysine + NAD+ <=> Enzyme N6-(lipoyl)lysine + NADH + H+ (R07618, EC 1.8.1.4). Catalysed by dihydrolipoyl dehydrogenase: lpdA.

Phosphate acetyltransferase-acetate kinase pathway, acetyl-CoA => acetate (module M00579, complete in this genome):
1. Acetyl-CoA <=> Acetyl phosphate. Acetyl-CoA + Orthophosphate <=> CoA + Acetyl phosphate (R00230, EC 2.3.1.8). Catalysed by phosphate acetyltransferase: pta (NIES39_Q00600).
2. Acetyl phosphate <=> Acetate. ATP + Acetate <=> ADP + Acetyl phosphate (R00315, EC 2.7.2.1). Catalysed by acetate kinase: ackA (NIES39_L03090).

CAM (Crassulacean acid metabolism), dark (module M00168, complete in this genome):
1. Phosphoenolpyruvate + CO2 => Oxaloacetate. Orthophosphate + Oxaloacetate <=> H2O + Phosphoenolpyruvate + CO2 (R00345, EC 4.1.1.31). Catalysed by phosphoenolpyruvate carboxylase: ppc (NIES39_Q02830).
2. Oxaloacetate <=> (S)-Malate. (S)-Malate + NAD+ <=> Oxaloacetate + NADH + H+ (R00342, EC 1.1.1.37). Catalysed by malate dehydrogenase: NIES39_M01090.

Further reactions:
- Pyruvate <=> Phosphoenolpyruvate. ATP + Pyruvate + H2O <=> AMP + Phosphoenolpyruvate + Orthophosphate (R00199, EC 2.7.9.2). Catalysed by pyruvate, water dikinase: NIES39_C03240, ppsA (NIES39_B00170), ppsA (NIES39_Q00650).
- Phosphoenolpyruvate => Pyruvate. ATP + Pyruvate <=> ADP + Phosphoenolpyruvate (R00200, EC 2.7.1.40). Catalysed by pyruvate kinase: NIES39_M02310, NIES39_P00240.
- Acetyl phosphate => Acetate. Acetyl phosphate + H2O <=> Acetate + Orthophosphate (R00317, EC 3.6.1.7). Catalysed by acylphosphatase: NIES39_C02350.
- Acetyl-CoA + Formate <=> Pyruvate. Acetyl-CoA + Formate <=> CoA + Pyruvate (R00212, EC 2.3.1.54). Catalysed by formate C-acetyltransferase: NIES39_A04130.
- Acetate <=> Acetyl adenylate. ATP + Acetate <=> Diphosphate + Acetyl adenylate (R00316, EC 6.2.1.1). Catalysed by acetyl-CoA synthetase: acs (NIES39_J05970).
- Acetyl adenylate <=> Acetyl-CoA. Acetyl adenylate + CoA <=> AMP + Acetyl-CoA (R00236, EC 6.2.1.1). Catalysed by acetyl-CoA synthetase: acs.
- Acetyl-CoA => Acetoacetyl-CoA. 2 Acetyl-CoA <=> CoA + Acetoacetyl-CoA (R00238, EC 2.3.1.9). Catalysed by acetyl-CoA C-acetyltransferase: NIES39_L00350.
- (S)-Malate <=> Pyruvate. (S)-Malate + NAD+ <=> Pyruvate + CO2 + NADH + H+ (R00214, EC 1.1.1.38). Catalysed by malate dehydrogenase (oxaloacetate-decarboxylating): NIES39_A01760.
- Acetyl-CoA => Malonyl-CoA. ATP + Acetyl-CoA + HCO3- <=> ADP + Orthophosphate + Malonyl-CoA (R00742, EC 6.4.1.2). Catalysed by acetyl-CoA carboxylase, biotin carboxylase subunit: accC (NIES39_O03320); acetyl-CoA carboxylase carboxyl transferase subunit alpha: accA (NIES39_M02550); acetyl-CoA carboxylase carboxyl transferase subunit beta: accD (NIES39_J05880); acetyl-CoA carboxylase biotin carboxyl carrier protein: accB (NIES39_O04490).
- Acetyl-CoA => alpha-Isopropylmalate. alpha-Isopropylmalate + CoA <=> Acetyl-CoA + 3-Methyl-2-oxobutanoic acid + H2O (R01213, EC 2.3.3.13). Catalysed by 2-isopropylmalate synthase: leuA (NIES39_A01060), leuA (NIES39_D06240).
- (R)-Lactate <=> Pyruvate. (R)-Lactate + NAD+ <=> Pyruvate + NADH + H+ (R00704, EC 1.1.1.28). Catalysed by D-lactate dehydrogenase: NIES39_D07340.
- Oxaloacetate <=> Phosphoenolpyruvate. ATP + Oxaloacetate <=> ADP + Phosphoenolpyruvate + CO2 (R00341, EC 4.1.1.49). Catalysed by phosphoenolpyruvate carboxykinase (ATP): NIES39_D04240.
- Phosphoenolpyruvate => Pyruvate. Nucleoside triphosphate + Pyruvate <=> NDP + Phosphoenolpyruvate (R02320, EC 2.7.1.40). Catalysed by pyruvate kinase: NIES39_M02310, NIES39_P00240.
- (S)-Malate <=> Fumarate. (S)-Malate <=> Fumarate + H2O (R01082, EC 4.2.1.2). Catalysed by fumarate hydratase, class II: NIES39_B01130.
- Ethanol <=> Acetaldehyde. Ethanol + NADP+ <=> Acetaldehyde + NADPH + H+ (R00746, EC 1.1.1.2). Catalysed by alcohol/geraniol dehydrogenase (NADP+): NIES39_L00820.
- Acetaldehyde <=> Acetyl-CoA. Acetaldehyde + CoA + NAD+ <=> Acetyl-CoA + NADH + H+ (R00228, EC 1.2.1.10). Catalysed by acetaldehyde dehydrogenase / alcohol dehydrogenase: NIES39_M01990, NIES39_L00830.
- Acetaldehyde <=> Acetate. Acetaldehyde + NAD+ + H2O <=> Acetate + NADH + H+ (R00710, EC 1.2.1.3). Catalysed by aldehyde dehydrogenase (NAD+): NIES39_A06340.
- Ethanol <=> Acetaldehyde. Ethanol + NAD+ <=> Acetaldehyde + NADH + H+ (R00754, EC 1.1.1.1). Catalysed by S-(hydroxymethyl)glutathione dehydrogenase / alcohol dehydrogenase: NIES39_M02460; acetaldehyde dehydrogenase / alcohol dehydrogenase: NIES39_M01990, NIES39_L00830.
- (R)-S-Lactoylglutathione => (R)-Lactate. (R)-S-Lactoylglutathione + H2O <=> Glutathione + (R)-Lactate (R01736, EC 3.1.2.6). Catalysed by hydroxyacylglutathione hydrolase: NIES39_E03920.
- (R)-S-Lactoylglutathione <=> Methylglyoxal. (R)-S-Lactoylglutathione <=> Glutathione + Methylglyoxal (R02530, EC 4.4.1.5). Catalysed by lactoylglutathione lyase: gloA (NIES39_F00630).

Compounds on the reference map, across all species:
Pyruvate; Acetyl-CoA; Acetate; Oxaloacetate; Succinate; Formate; Thiamin diphosphate; Phosphoenolpyruvate; Malonyl-CoA; Acetaldehyde; Fumarate; (S)-Malate; (S)-Lactate; Acetyl phosphate; (R)-Lactate; Acetoacetyl-CoA; (S)-Lactaldehyde; Ethanol; Methylglyoxal; (R)-Lactaldehyde; (R)-2-Hydroxybutane-1,2,4-tricarboxylate; (R)-2-Ethylmalate; alpha-Isopropylmalate; Acetylenedicarboxylate; (R)-S-Lactoylglutathione; 2-Hydroxyethylenedicarboxylate; 2-(alpha-Hydroxyethyl)thiamine diphosphate; Acetyl adenylate; 2-Propylmalate; Enzyme N6-(lipoyl)lysine; Enzyme N6-(dihydrolipoyl)lysine; [Dihydrolipoyllysine-residue acetyltransferase] S-acetyldihydrolipoyllysine

Modules complete in this genome:
- Phosphate acetyltransferase-acetate kinase pathway, acetyl-CoA => acetate (M00579)
- CAM (Crassulacean acid metabolism), dark (M00168)
- Pyruvate oxidation, pyruvate => acetyl-CoA (M00307)

Related pathways:
- Glycolysis / Gluconeogenesis; Citrate cycle (TCA cycle); Fatty acid biosynthesis; Alanine, aspartate and glutamate metabolism; Glycine, serine and threonine metabolism; Valine, leucine and isoleucine biosynthesis; Lysine biosynthesis; Glyoxylate and dicarboxylate metabolism; Propanoate metabolism; Butanoate metabolism; Nicotinate and nicotinamide metabolism
